KDO(2)-lipid A biosynthesis in Pelagerythrobacter aerophilus

Class: Glycolipid biosynthesis. Proteins placed by automatic annotation (unreviewed entries).

Other members. Genes: acpP (D2V04_07005, A0A418NK43)
